A KEGG organism pathway
Organism: Haloferax volcanii SVX82 (Prokaryotes > Archaea > Methanobacteriota > Haloferax)
Genes are placed on KEGG's reference pathway by orthology. The organism may not use every step.

[Genes]
sss1 (SVXHx_0676): Preprotein translocase subunit Sss1 [K07342]
cdc48-2 (SVXHx_1901): ATPase of the AAA class, CDC48 family [K13525]
cdc48-3 (SVXHx_2234): ATPase of the AAA class, CDC48 family [K13525]
ibpa (SVXHx_0405): Molecular chaperone (HSP20 family) [K13993]
ibpa2 (SVXHx_0406): Molecular chaperone (HSP20 family) [K13993]
ibpa3 (SVXHx_0439): Molecular chaperone (HSP20 family) [K13993]
ibpa5 (SVXHx_2309): Molecular chaperone (HSP20 family) [K13993]
sui2 (SVXHx_0658): Translation initiation factor 2, alpha subunit (eIF-2alpha) [K03237]

The pathway described above: Protein processing in endoplasmic reticulum - Haloferax volcanii SVX82
KEGG pathway hln04141
Class: Genetic Information Processing > Folding, sorting and degradation
